One subsystem of 16bestgem Pythium ultimum, a genome-scale metabolic model of Globisporangium ultimum: 5 reactions and 5 genes.

- D-myo-inositol (1,4,5)-trisphosphate + ATP => H+ + D-myo-inositol (1,3,4,5)-tetrakisphosphate + ADP in the cytosol. inositol-1,4,5-trisphosphate 3-kinase, encoded by (PYU1_T007568 and PYU1_T001716) or (PYU1_T001715).
- D-myo-inositol (1,3,4,5)-tetrakisphosphate + ATP => H+ + D-myo-inositol 1,3,4,5,6-pentakisphosphate + ADP in the cytosol. inositol-1,3,4,5-triphosphate 6-kinase, nucleus, encoded by (PYU1_T007568 and PYU1_T001716) or (PYU1_T001715).
- ATP + D-myo-inositol 1,3,4,5,6-pentakisphosphate => ADP + phytate + H+ in the cytosol. ATP:1D-myo-inositol 1,3,4,5,6-pentakisphosphate 2-phosphotransferase, encoded by (PYU1_T011765) or (PYU1_T002675).
- D-myo-inositol (1,4,5)-trisphosphate + ATP => ADP + H+ + D-myo-inositol (1,4,5,6)-tetrakisphosphate in the cytosol. ATP:1D-myo-inositol-1,4,5-trisphosphate 6-phosphotransferase, encoded by (PYU1_T007568 and PYU1_T001716) or (PYU1_T001715).
- D-myo-inositol (1,4,5,6)-tetrakisphosphate + ATP => H+ + D-myo-inositol 1,3,4,5,6-pentakisphosphate + ADP in the cytosol. ATP:1D-myo-inositol-1,4,5-trisphosphate 6-phosphotransferase, encoded by (PYU1_T007568 and PYU1_T001716) or (PYU1_T001715).

Subsystem: 1D-myo-inositol hexakisphosphate biosynthesis I (from Ins(1,4,5)P3)